Organism: Acinetobacter guerrae. Proteins placed by automatic annotation (unreviewed entries).

Member: cysteine desulfurase (EC 2.8.1.7). Genes: iscS (D7V21_03925, A0A3A8EXK9)
  (sulfur carrier)-H + L-cysteine = (sulfur carrier)-SH + L-alanine [RHEA:43892]

Pathway: iron-sulfur cluster biosynthesis (cofactor biosynthesis) in Acinetobacter guerrae.
